A KEGG organism pathway
Organism: Billgrantia sulfidoxydans (Prokaryotes > Bacteria > other Gammaproteobacteria > Billgrantia)
Derived from the reference map by orthology, which does not show that the pathway is active here.

Reaction sequence 1:
Step 1: L-Tyrosine <=> 3-(4-Hydroxyphenyl)pyruvate. L-Tyrosine + 2-Oxoglutarate <=> 3-(4-Hydroxyphenyl)pyruvate + L-Glutamate (R00734, EC 2.6.1.1, 2.6.1.9). Catalysed by aspartate aminotransferase: HNO51_12560; histidinol-phosphate aminotransferase: HNO51_10025, HNO51_19515.
Step 2: 3-(4-Hydroxyphenyl)pyruvate => Homogentisate. 3-(4-Hydroxyphenyl)pyruvate + Oxygen <=> Homogentisate + CO2 (R02521, EC 1.13.11.27). Catalysed by 4-hydroxyphenylpyruvate dioxygenase: hppD (HNO51_09205).
Step 3: Homogentisate => 4-Maleylacetoacetate. Homogentisate + Oxygen <=> 4-Maleylacetoacetate (R02519, EC 1.13.11.5). Catalysed by homogentisate 1,2-dioxygenase: HNO51_00360.
Step 4: 4-Maleylacetoacetate <=> 4-Fumarylacetoacetate (R03181, EC 5.2.1.2). Catalysed by maleylacetoacetate isomerase: maiA (HNO51_00350).
Step 5: 4-Fumarylacetoacetate => Acetoacetate + Fumarate. Acetoacetate + Fumarate <=> 4-Fumarylacetoacetate + H2O (R01364, EC 3.7.1.2). Catalysed by fumarylacetoacetate (FAA) hydrolase: HNO51_00355.

Further reactions:
2,4-Dihydroxyhept-2-enedioate => Succinate semialdehyde. Succinate semialdehyde + Pyruvate <=> 2,4-Dihydroxyhept-2-enedioate (R01647, EC 4.1.2.52). Catalysed by 4-hydroxy-2-oxoheptanedioate aldolase: HNO51_05160.
Succinate semialdehyde => Succinate. Succinate semialdehyde + NAD+ + H2O <=> Succinate + NADH + H+ (R00713, EC 1.2.1.16). Catalysed by succinate-semialdehyde dehydrogenase / glutarate-semialdehyde dehydrogenase: HNO51_06665, HNO51_12990.
Succinate semialdehyde => Succinate. Succinate semialdehyde + NADP+ + H2O <=> Succinate + NADPH + H+ (R00714, EC 1.2.1.16, 1.2.1.79). Catalysed by succinate-semialdehyde dehydrogenase / glutarate-semialdehyde dehydrogenase: HNO51_06665, HNO51_12990.
3,4-Dihydroxyphenylethyleneglycol <=> 3,4-Dihydroxymandelaldehyde. 3,4-Dihydroxyphenylethyleneglycol + NAD+ <=> 3,4-Dihydroxymandelaldehyde + NADH + H+ (R04880, EC 1.1.1.1). Catalysed by alcohol dehydrogenase: HNO51_03515; S-(hydroxymethyl)glutathione dehydrogenase / alcohol dehydrogenase: HNO51_04950, HNO51_18710; alcohol dehydrogenase, propanol-preferring: HNO51_03515, HNO51_13750.

Name of this pathway: Tyrosine metabolism - Billgrantia sulfidoxydans
KEGG pathway hsx00350
Class: Metabolism > Amino acid metabolism
